heparan sulfate biosynthesis in Fistulifera solaris
Subsystem of 16bestgem Fistulifera solaris, a genome-scale metabolic model of Fistulifera solaris. It holds 6 reactions and 10 genes.

1. 2.4.1.223-RXN
   UDP-N-acetyl-α-D-glucosamine + a 3-O-[β-D-GlcA-(1→3)-β-D-Gal-(1→3)-β-D-Gal-(1→4)-β-D-Xyl]-[core protein] → a 3-O-[α-D-GlcNAc-(1→4)-β-D-GlcA-(1→3)-β-D-Gal-(1→3)-β-D-Gal-(1→4)-β-D-Xyl]-[core protein] + H+ + UDP  (cytosol)
   Genes: FisN_5Hh480 and FisN_5Lh480 and FisN_1Hh186 and FisN_1Lh186

2. glucuronyl/N-acetylglucosaminyl transferase EXT2 (2.4.1.225-RXN)
   UDP-α-D-glucuronate + a 3-O-[α-D-GlcNAc-(1→4)-β-D-GlcA-(1→3)-β-D-Gal-(1→3)-β-D-Gal-(1→4)-β-D-Xyl]-[core protein] → H+ + a 3-O-[β-D-GlcA-(1→3)-α-D-GlcNAc-(1→4)-β-D-GlcA-(1→3)-β-D-Gal-(1→3)-β-D-Gal-(1→4)-β-D-Xyl]-[core protein] + UDP  (cytosol)
   Genes: (FisN_5Hh480 and FisN_5Lh480 and FisN_1Hh186 and FisN_1Lh186) or (FisN_7Hu226)

3. glucuronyl/N-acetylglucosaminyl transferase EXT2 (2.4.1.224-RXN)
   UDP-N-acetyl-α-D-glucosamine + a 3-O-[β-D-GlcA-(1→3)-α-D-GlcNAc-(1→4)-β-D-GlcA-(1→3)-β-D-Gal-(1→3)-β-D-Gal-(1→4)-β-D-Xyl]-[core protein] → a 3-O-[α-D-GlcNAc-(1→4)-β-D-GlcA-(1→3)-α-D-GlcNAc-(1→4)-β-D-GlcA-(1→3)-β-D-Gal-(1→3)-β-D-Gal-(1→4)-β-D-Xyl]-[core protein] + UDP + H+  (cytosol)
   Genes: (FisN_5Hh480 and FisN_5Lh480 and FisN_1Hh186 and FisN_1Lh186) or (FisN_7Hu226)

4. [heparan sulfate]-glucosamine 3-sulfotransferase 3 (2.8.2.30-RXN)
   a [heparan-sulfate]-containing 2-O-sulfo-α-L-iduronate + 3'-phosphoadenylyl-sulfate → a [heparan sulfate] containing α-D-glucosamine 3-sulfate + adenosine 3',5'-bisphosphate + H+  (cytosol)
   Genes: FisN_17Hu304

5. 3'-phosphoadenylyl-sulfate:N-desulfoheparin N-sulfotransferase (HEPARITIN-SULFOTRANSFERASE-RXN)
   a deacetylated heparosan-[core protein] + 3'-phosphoadenylyl-sulfate → a heparan sulfate containing α-D-N-sulfoglucosamine + adenosine 3',5'-bisphosphate  (cytosol)
   Genes: (FisN_4Lh395 and FisN_4Hh395) or (FisN_4Lh465 and FisN_4Hh465)

6. 3'-phosphoadenylyl-sulfate:[heparan sulfate]-glucosamine 3-sulfotransferase (2.8.2.29-RXN)
   a heparan sulfate containing α-D-N-sulfoglucosamine + 3'-phosphoadenylyl-sulfate → a [heparan sulfate] containing α-D-N-sulfoglucosamine 3-O-sulfate + adenosine 3',5'-bisphosphate + H+  (cytosol)
   Genes: FisN_4Lh395 and FisN_4Hh395